MapMan bin: Amino acid metabolism > biosynthesis > aspartate family > aspartate-derived amino acids > methionine > L-homocysteine S-methyltransferase activities > methyl-tetrahydrofolate-dependent methionine synthase
Species: Phyllostachys edulis
Database: MapMan bin assignment (PLAZA 5.0)
Identifier: 4.1.2.2.6.2.1
Parent bin: Amino acid metabolism > biosynthesis > aspartate family > aspartate-derived amino acids > methionine > L-homocysteine S-methyltransferase activities

Genes assigned to this bin (4):
PH02Gene18052, PH02Gene21526, PH02Gene31571, PH02Gene36607
